Organism: Zea mays
Source: MapMan bin assignment (PLAZA 5.0)

Genes assigned to this bin (2):
- LOC103627860 (serine/threonine-protein kinase VPS15)
- LOC103654173 (uncharacterized LOC103654173)

MapMan bin: Protein homeostasis > autophagy > nucleation complexes > regulatory kinase component VPS15
Identifier: 19.3.2.4
Parent bin: Protein homeostasis > autophagy > nucleation complexes
